One subsystem of EMBL GEMs Lutibacter flavus DSM 27993, a genome-scale metabolic model of Lutibacter flavus DSM 27993: 13 reactions and 8 genes.
The model file names no subsystems; reactions are grouped by the subsystem or pathway that their identifiers have in BiGG, VMH, KEGG or MetaCyc, so a group may be only a fragment of its pathway.

- Acetyl-CoA + H2O + 2,3,4,5-Tetrahydrodipicolinate -> CoA + N Acetyl L 2 amino 6 oxopimelate in the cytosol. Tetrahydrodipicolinate acetyltransferase (EC 2.3.1.-, 2.3.1.89), encoded by WP_089378629.1.
- L-Glutamate + N Acetyl L 2 amino 6 oxopimelate -> 2-Oxoglutarate + N6 Acetyl LL 2 6 diaminopimelate in the cytosol. Acetyl L L diaminopimelate aminotransferase, no gene assigned.
- H2O + N6 Acetyl LL 2 6 diaminopimelate <-> LL-2,6-Diaminoheptanedioate + Acetate in the cytosol. N6 acetyl LL 2 6 diaminoheptanedioate amidohydrolase, encoded by WP_089379455.1.
- L-Glutamine + 5-[(5-phospho-1-deoxyribulos-1-ylamino)methylideneamino]-1-(5-phosphoribosyl)imidazole-4-carboxamide -> 5-Amino-1-(5-Phospho-D-ribosyl)imidazole-4-carboxamide + D-erythro-1-(Imidazol-4-yl)glycerol 3-phosphate + L-Glutamate + 2 H+ in the cytosol. Imidazole glycerol 3 phosphate synthase (EC 2.4.2.-, 4.1.3.-, 4.3.2.), encoded by WP_089377588.1.
- L-Glutamate + 3-(Imidazol-4-yl)-2-oxopropyl phosphate -> 2-Oxoglutarate + H+ + L-Histidinol phosphate in the cytosol. Histidinol phosphate transaminase (EC 2.6.1.9), encoded by WP_089378682.1.
- H2O + 4-Imidazolone-5-propanoate -> N-Formimidoyl-L-glutamate in the cytosol. Imidazolonepropionase (EC 3.5.2, 3.5.2.7), encoded by WP_089376790.1.
- CoA + NAD+ + S Methylmalonate semialdehyde -> CO2 + NADH + Propanoyl-CoA in the cytosol. Methylmalonate semialdehyde dehydrogenase  acylating, no gene assigned.
- Carbamoyl phosphate + L Ornithine <-> L-Citrulline + H+ + Phosphate in the cytosol. Ornithine carbamoyltransferase (EC 2.1.3.3), encoded by WP_089379404.1.
- H2O + S-Ribosyl-L-homocysteine -> L-Homocysteine + D-Ribose in the cytosol. 5 deoxyribos 5 ylhomocysteinase (EC 4.4.1.21), no gene assigned.
- O-Succinyl-L-homoserine + Methanethiol -> H+ + L-Methionine + Succinate in the cytosol. O succinylhomoserine lyase  methanethiol (EC 4.2.99.9), no gene assigned.
- Hydrogen peroxide + L-Methionine -> H2O + L Methionine S oxide in the cytosol. L methionine S oxide reductase  H2O2, encoded by WP_089377559.1.
- Reduced thioredoxin + L Methionine S oxide -> H2O + L-Methionine + Oxidized thioredoxin in the cytosol. L methionine S oxide reductase  trdrd (EC 1.8.4.13, 1.8.4.14), encoded by WP_089377559.1.
- L-Cysteine + H2O -> H+ + Hydrogen sulfide + Ammonium + Pyruvate in the cytosol. Tryptophanase  L cysteine (EC 4.4.1.1, 4.4.1.28, 4.4.1.8), encoded by WP_089379080.1.

Genes: WP_089379455.1, WP_089378629.1, WP_089378682.1, WP_089377588.1, WP_089376790.1, WP_089377559.1, WP_089379404.1, WP_089379080.1

Subsystem: Amino acids and related molecules